Organism: Beta vulgaris subsp. vulgaris
Source: MapMan bin assignment (MapMan store resource 534)

Genes assigned to this bin (1):
- bv6_150500_jfqg

MapMan bin: Cell division > DNA replication > elongation > DNA polymerase alpha complex > primase component POLA3
Identifier: 13.1.3.1.3
Parent bin: Cell division > DNA replication > elongation > DNA polymerase alpha complex
